Base excision repair - Sanguibacter keddieii
KEGG pathway ske03410
Organism: Sanguibacter keddieii (Prokaryotes > Bacteria > Actinomycetota > Sanguibacter)
Projected from a reference pathway through KEGG orthologs, so not all of it need apply to this organism.
Class: Genetic Information Processing > Replication and repair

Base excision repair (BER) is the predominant DNA damage repair pathway for the processing of small base lesions, derived from oxidation and alkylation damages. BER is normally defined as DNA repair initiated by lesion-specific DNA glycosylases and completed by either of the two sub-pathways: short-patch BER where only one nucleotide is replaced and long-patch BER where 2-13 nucleotides are replaced. Each sub-pathway of BER relies on the formation of protein complexes that assemble at the site of the DNA lesion and facilitate repair in a coordinated fashion. This process of complex formation appears to provide an increase in specificity and efficiency to the BER pathway, thereby facilitating the maintenance of genome integrity by preventing the accumulation of highly toxic repair intermediates.

Genes:
* Sked_04910: DNA-(apurinic or apyrimidinic site) lyase/endonuclease III [K10773; EC 3.2.2.-, 4.2.99.18]
* Sked_31640: Uracil-DNA glycosylase [K03648; EC 3.2.2.27]
* Sked_06850: A/G-specific DNA glycosylase [K03575; EC 3.2.2.31]
* Sked_22240: DNA-3-methyladenine glycosylase [K03652; EC 3.2.2.21]
* Sked_11300: DNA-(apurinic or apyrimidinic site) lyase/Formamidopyrimidine-DNA glycosylase [K10563; EC 3.2.2.23, 4.2.99.18]
* Sked_23230: formamidopyrimidine-DNA glycosylase [K05522; EC 3.2.2.-, 4.2.99.18]
* Sked_24500: formamidopyrimidine-DNA glycosylase [K05522; EC 3.2.2.-, 4.2.99.18]
* Sked_00420: DNA-3-methyladenine glycosylase II/DNA-O6-methylguanine--protein-cysteine S-methyltransferase/Transcriptional regulator Ada [K13529; EC 3.2.2.21]
* Sked_04190: DNA-3-methyladenine glycosylase I [K01246; EC 3.2.2.20]
* Sked_29970: uracil-DNA glycosylase [K21929; EC 3.2.2.27]
* Sked_27900: exodeoxyribonuclease III Xth [K01142; EC 3.1.11.2]
* Sked_35330: Exodeoxyribonuclease III [K01142; EC 3.1.11.2]
* Sked_20220: DNA polymerase I [K02335; EC 2.7.7.7]
* Sked_10480: DNA ligase, NAD-dependent [K01972; EC 6.5.1.2]
